A KEGG organism pathway
Organism: Halorarum salinum (Prokaryotes > Archaea > Methanobacteriota > Halorarum)
Derived from the reference map by orthology, which does not show that the pathway is active here.
Only part of this genome's gene assignments is listed here.

Interactions and regulation (reference wiring, genes placed by orthology):
- Key: -> activation, -| inhibition, => induced expression, =| repressed expression, --- binding, -+- dissociation, ..> indirect effect, -/- lost interaction, ... state change.
- Orthophosphate is linked to the complex of pstB + pstA + pstC (relation type not given)
- Orthophosphoric monoester is linked to the complex of phnC + phnE (relation type not given)
- Thiamine is linked to HUG12_03880 [thiP] (relation type not given)
- Maltose/Maltodextrin is linked to HUG12_12255 [msmX] (relation type not given)
- Galactose oligosaccharide/Cyclomaltodextrin/Maltodextrin is linked to HUG12_12255 [msmX] (relation type not given)
- L-Valine/L-Leucine/L-Isoleucine is linked to HUG12_12650 [livK]/HUG12_17420 [livK]/HUG12_21090 [livK] (relation type not given)
- Melibiose/Raffinose/Isomaltotriose is linked to HUG12_12255 [msmX] (relation type not given)
- Mannitol/D-Sorbitol is linked to HUG12_12255 [msmX] (relation type not given)
- Sucrose/Maltose/alpha,alpha-Trehalose is linked to HUG12_12255 [msmX] (relation type not given)
- alpha,alpha-Trehalose/Maltose is linked to HUG12_06755 [thuG] (relation type not given)
- Cellobiose is linked to HUG12_12255 [msmX] (relation type not given)
- alpha-1,5-L-Arabinobiose/alpha-1,5-L-Arabinotriose/alpha-1,5-L-Arabinotetraose is linked to HUG12_12255 [msmX] (relation type not given)
- Chitobiose is linked to HUG12_12255 [msmX] (relation type not given)
- D-Glucose/D-Mannose is linked to HUG12_12255 [msmX] (relation type not given)
- Adenosine/Inosine/Uridine is linked to the complex of HUG12_08170 [nupC] + HUG12_08165 [nupB] (relation type not given)
- Zinc cation is linked to HUG12_05905 [znuA] (relation type not given)
- Biotin is linked to HUG12_00740 [ecfA1] (relation type not given)

Genes:
- HUG12_12650: ABC transporter substrate-binding protein [K01999]
- HUG12_17420: ABC transporter substrate-binding protein [K01999]
- HUG12_21090: ABC transporter substrate-binding protein [K01999]
- pstB (HUG12_01050): phosphate transport system ATP-binding protein [K02036; EC 7.3.2.1]
- pstB (HUG12_07310): phosphate transport system ATP-binding protein [K02036; EC 7.3.2.1]
- pstC (HUG12_01060): phosphate transport system permease protein [K02037]
- pstC (HUG12_07320): phosphate transport system permease protein [K02037]
- pstA (HUG12_01055): phosphate transport system permease protein [K02038]
- pstA (HUG12_07315): phosphate transport system permease protein [K02038]
- phnC (HUG12_16640): phosphonate transport system ATP-binding protein [K02041; EC 7.3.2.2]
- phnE (HUG12_16645): phosphonate transport system permease protein [K02042]
- HUG12_03880: iron ABC transporter permease [K02063]
- HUG12_05905: metal ABC transporter substrate-binding protein [K09815]
- HUG12_12255: ABC transporter ATP-binding protein [K10112; EC 7.5.2.-]
- HUG12_06755: carbohydrate ABC transporter permease [K10238]
- HUG12_00740: ABC transporter ATP-binding protein [K16786; EC 7.-.-.-]
- HUG12_08165: ABC transporter permease [K23535]
- HUG12_08170: ABC transporter permease [K23536]

The pathway described above: ABC transporters - Halorarum salinum
KEGG pathway halu02010
Class: Environmental Information Processing > Membrane transport

The ATP-binding cassette (ABC) transporters form one of the largest known protein families, and are widespread in bacteria, archaea, and eukaryotes. They couple ATP hydrolysis to active transport of a wide variety of substrates such as ions, sugars, lipids, sterols, peptides, proteins, and drugs. The structure of a prokaryotic ABC transporter usually consists of three components; typically two integral membrane proteins each having six transmembrane segments, two peripheral proteins that bind and hydrolyze ATP, and a periplasmic (or lipoprotein) substrate-binding protein. Many of the genes for the three components form operons as in fact observed in many bacterial and archaeal genomes. On the other hand, in a typical eukaryotic ABC transporter, the membrane spanning protein and the ATP-binding protein are fused, forming a multi-domain protein with the membrane-spanning domain (MSD) and the nucleotide-binding domain (NBD).
